Clusters of the STRING functional association network
Organism: Amedibacillus dolichus DSM 3991
Each line gives the genes, then the name.

EDP11898.1, EDP11899.1, EDP11675.1, EDP11701.1, EDP11724.1, EDP11051.1 -> Mtb iron assimilation by chelation, and DJ-1/PfpI
EDP12215.1, EDP12216.1, EDP12217.1, EDP12218.1, EDP12219.1 -> Cobalt transport protein, and Mtb iron assimilation by chelation
truA, EDP11975.1, ecfA, ecfA-2, EDP10134.1 -> ABC transporter, CbiO/EcfA subunit, and Cobalt transport protein
EDP10898.1, EDP10382.1, EDP10383.1, EDP10384.1, bcrA, bcrB, uppP-2, EDP10388.1, EDP10389.1, EDP10390.1, EDP10391.1 -> Mixed, incl. Core-binding (CB) domain, and Undecaprenyl-diphosphatase UppP
EDP10382.1, EDP10383.1, EDP10384.1, bcrA, bcrB, uppP-2 -> Mixed, incl. Undecaprenyl-diphosphatase UppP, and ABC-2 family transporter protein
EDP10839.1, EDP10840.1, EDP10841.1, EDP10845.1, EDP10846.1, rlmN, stp, prkC, rsgA, EDP10852.1, EDP10251.1, EDP10252.1, EDP10253.1, whiA, EDP10255.1, EDP10256.1, EDP10257.1, EDP10258.1, EDP10259.1, EDP10260.1, EDP10261.1, EDP10310.1 -> Mostly uncharacterized, incl. ABC-2 family transporter protein, and Thiamine metabolism
EDP10252.1, EDP10253.1, whiA, EDP10255.1, EDP10256.1, EDP10257.1, EDP10258.1, EDP10259.1, EDP10260.1, EDP10261.1 -> Mixed, incl. ABC-2 family transporter protein, and SNase-like, OB-fold superfamily
EDP10257.1, EDP10258.1, EDP10259.1, EDP10260.1, EDP10261.1 -> ABC-2 family transporter protein, and Tryptophan metabolism
EDP10252.1, EDP10253.1, whiA, EDP10255.1, EDP10256.1 -> Mixed, incl. SNase-like, OB-fold superfamily, and Regulation of sporulation
EDP10839.1, EDP10840.1, EDP10841.1, EDP10845.1, EDP10846.1, rlmN, stp, prkC, rsgA, EDP10852.1 -> Mixed, incl. Thiamine metabolism, and PASTA domain
rlmN, stp, prkC, rsgA, EDP10852.1 -> Mixed, incl. PASTA domain, and Protein dephosphorylation
EDP11703.1, EDP11704.1, EDP11705.1, EDP11706.1, EDP11707.1, EDP11708.1, EDP11709.1, EDP11711.1, EDP11712.1, EDP11113.1, pstC, pstA, pstB, phoU, ybeY, EDP11119.1, recO, EDP10820.1, EDP10821.1, EDP10822.1, EDP10823.1, EDP10824.1, EDP10825.1, EDP10826.1 -> Mixed, incl. Phosphate ion transport, and ABC transporter transmembrane region
EDP11113.1, pstC, pstA, pstB, phoU, ybeY, EDP11119.1, recO, EDP10820.1, EDP10821.1, EDP10822.1, EDP10823.1, EDP10824.1, EDP10825.1, EDP10826.1 -> Mixed, incl. Phosphate ion transport, and Mtb iron assimilation by chelation
secA, EDP11638.1, ffh, ftsY, secE, secG -> Protein targeting, and Molecular carrier activity
EDP11113.1, pstC, pstA, pstB, phoU -> Phosphate ion transport
EDP10820.1, EDP10821.1, EDP10822.1, EDP10823.1, EDP10824.1, EDP10825.1, EDP10826.1 -> Mixed, incl. Mtb iron assimilation by chelation, and Transcription regulators MarR/SlyA-like
EDP11703.1, EDP11704.1, EDP11705.1, EDP11706.1, EDP11707.1, EDP11709.1 -> Mixed, incl. ABC transporter transmembrane region, and SdpI/YhfL protein family
EDP12192.1, sigE, sigG, EDP12064.1, EDP11529.1, yabP, EDP11090.1, spoVAD, spoVAE, EDP11093.1, scpA, scpB, EDP11098.1, EDP11099.1, EDP11100.1, EDP11101.1, EDP11102.1, EDP11103.1, yqeV, EDP11107.1, EDP11108.1, EDP11109.1, EDP11110.1, EDP11111.1, cmk, der, spoIVA, EDP11197.1, spo0A, EDP11200.1, EDP11213.1, EDP11244.1, spoIIP, gpr, sigK, EDP11378.1, spoIIAB, EDP11380.1, dacF, EDP11386.1, EDP11387.1, smc, EDP10437.1, EDP10582.1, EDP10698.1, EDP10708.1, EDP10799.1, EDP10800.1, EDP10801.1, EDP10803.1, spoIID, EDP10170.1, EDP10177.1, EDP10315.1 -> Mixed, incl. Cell differentiation, and Cationic antimicrobial peptide (CAMP) resistance
EDP12192.1, sigE, sigG, EDP12064.1, EDP11529.1, yabP, EDP11090.1, spoVAD, spoVAE, EDP11093.1, EDP11098.1, spoIVA, EDP11197.1, spo0A, EDP11200.1, EDP11213.1, EDP11244.1, spoIIP, gpr, sigK, EDP11378.1, spoIIAB, EDP11380.1, dacF, EDP11386.1, EDP11387.1, EDP10437.1, EDP10582.1, EDP10698.1, EDP10708.1, EDP10803.1, spoIID, EDP10170.1, EDP10177.1, EDP10315.1 -> Cell differentiation, and PGBD superfamily
sigE, sigG, EDP12064.1, EDP11529.1, yabP, EDP11090.1, spoVAD, spoVAE, EDP11093.1, spoIVA, spo0A, EDP11200.1, EDP11244.1, spoIIP, gpr, sigK, EDP11378.1, spoIIAB, EDP11380.1, EDP11386.1, EDP11387.1, EDP10582.1, spoIID, EDP10177.1 -> Cell differentiation, and RNA polymerase sigma-B/F/G type
sigE, sigG, EDP11529.1, yabP, EDP11090.1, spoVAD, spoVAE, EDP11093.1, spo0A, EDP11200.1, EDP11244.1, spoIIP, gpr, sigK, EDP11378.1, spoIIAB, EDP11380.1, EDP11386.1, EDP10177.1 -> Cell differentiation, and RNA polymerase sigma-B/F/G type
sigE, sigG, EDP11529.1, EDP11090.1, spoVAD, spoVAE, EDP11093.1, spo0A, EDP11200.1, EDP11244.1, spoIIP, gpr, EDP10177.1 -> Cell differentiation
EDP11090.1, spoVAD, spoVAE, EDP11093.1, EDP11244.1, spoIIP, gpr -> Mixed, incl. SpoVA, and Spore germination
yabP, sigK, EDP11378.1, spoIIAB, EDP11380.1, EDP11386.1 -> Mixed, incl. RNA polymerase sigma-70, and STAS domain
EDP11098.1, dacF, EDP10437.1, EDP10698.1, EDP10708.1, EDP10803.1, EDP10315.1 -> PGBD superfamily, and Beta-lactamase enzyme family
scpA, scpB, EDP11099.1, EDP11100.1, EDP11101.1, EDP11102.1, EDP11103.1, yqeV, EDP11107.1, EDP11108.1, EDP11109.1, EDP11110.1, EDP11111.1, cmk, der, smc -> Mixed, incl. Chromosome segregation, and YabP family
EDP11099.1, EDP11100.1, EDP11102.1, EDP11103.1, yqeV, EDP11107.1, EDP11108.1, EDP11109.1, EDP11110.1, EDP11111.1 -> Mixed, incl. YabP family, and PUA-like superfamily
EDP11107.1, EDP11108.1, EDP11109.1, EDP11110.1, EDP11111.1 -> Mixed, incl. YabP family, and Signal transduction histidine kinase-related protein, C-terminal
EDP11099.1, EDP11100.1, EDP11102.1, EDP11103.1, yqeV -> Mixed, incl. PUA-like superfamily, and Methylthiotransferase
scpA, scpB, EDP11101.1, cmk, der, smc -> Mixed, incl. Chromosome partition, and AAA domain
EDP12194.1, EDP11145.1, EDP11146.1, EDP11147.1, EDP11151.1, EDP11153.1, EDP11154.1, ccpA, EDP11156.1, EDP11158.1, spoVFB, EDP11161.1, EDP11162.1, EDP11163.1, EDP11164.1, EDP11165.1, folA, EDP11168.1, folC -> Mixed, incl. Cellular modified amino acid biosynthetic process, and Sporulation
EDP11151.1, EDP11153.1, EDP11154.1, ccpA, EDP11156.1, EDP11158.1, spoVFB, EDP11161.1, EDP11162.1, EDP11163.1, EDP11164.1, EDP11165.1, EDP11168.1 -> Mostly uncharacterized, incl. Flavoprotein, and Transposase domain (DUF772)
EDP11158.1, spoVFB, EDP11161.1, EDP11162.1, EDP11163.1, EDP11164.1, EDP11165.1 -> Mixed, incl. Flavoprotein, and Pseudouridine synthase, RsuA/RluB/E/F
rbfA, infB, EDP12370.1, nusA, rimP -> K homology domain-like, alpha/beta, and Initiation factor
EDP11151.1, EDP11153.1, EDP11154.1, ccpA, EDP11156.1 -> Periplasmic binding protein-like domain, and Coiled coil
EDP12230.1, EDP12130.1, radC, mreC, EDP12133.1, EDP12134.1, minD, EDP12136.1, EDP12137.1, EDP12138.1, EDP12139.1, spoIVFB, EDP12141.1, mutM, coaE, EDP12145.1, EDP12146.1, EDP12149.1, EDP12153.1, EDP12154.1, EDP12156.1, EDP12157.1, EDP12158.1, EDP12049.1, EDP12050.1, agcS, EDP10545.1, EDP10546.1, EDP10699.1, EDP10700.1, EDP10701.1, EDP10702.1, EDP10304.1, EDP10305.1, EDP10306.1, EDP10307.1 -> Mostly uncharacterized, incl. Secondary active transmembrane transporter activity, and Replication fork
EDP12130.1, radC, mreC, EDP12133.1, EDP12134.1, minD, EDP12136.1, EDP12137.1, EDP12138.1, EDP12139.1, spoIVFB, mutM, coaE, EDP12145.1, EDP12146.1, EDP12149.1, EDP12153.1, EDP12154.1, EDP12156.1, EDP12157.1, EDP12158.1, EDP10699.1, EDP10700.1, EDP10701.1, EDP10702.1 -> Mixed, incl. Replication fork, and Sulfur metabolism
EDP12130.1, radC, mreC, EDP12133.1, EDP12134.1, minD, EDP12136.1, EDP12137.1, EDP12138.1, EDP12139.1, spoIVFB, mutM, coaE, EDP12145.1, EDP12146.1, EDP12149.1 -> Mostly uncharacterized, incl. Primosome complex, and Cation/H+ exchanger
EDP12130.1, radC, mreC, EDP12133.1, EDP12134.1, minD, EDP12136.1, EDP12137.1, EDP12138.1, EDP12139.1, spoIVFB -> Mostly uncharacterized, incl. Cation/H+ exchanger, and Peptidase family M50
mreC, EDP12133.1, EDP12134.1, minD, EDP12136.1 -> Mixed, incl. Regulation of cell division, and Regulation of cellular component biogenesis
